Organism: Kribbella caucasensis. Proteins placed by automatic annotation (unreviewed entries).

Sub-pathway: 7,8-dihydroneopterin triphosphate from GTP
Step 1 of 1: GTP cyclohydrolase I (EC 3.5.4.16). Genes: folE (EV643_13258, A0A4R6JCJ4), folE (EV643_10139, A0A4R6KS44)
  GTP + H2O = 7,8-dihydroneopterin 3'-triphosphate + formate + H(+) [RHEA:17473]

Pathway: 7,8-dihydroneopterin triphosphate biosynthesis (cofactor biosynthesis) in Kribbella caucasensis.
